# Pkdcc
Organism: Rattus norvegicus (translated from human by orthology)
Identifier: A0A8I5ZP57

Regulation collected from pathway and interaction resources:
- E2f4 regulates transcription of Pkdcc [HTRIdb; PMID 17531812]